Organism: Tuber melanosporum Mel28. Proteins placed by automatic annotation (unreviewed entries).

Other members. Genes: GSTUM_00004395001 (D5G5L1), GSTUM_00005182001 (D5GA87), GSTUM_00007876001 (D5GHH3)

Pathway: protein sumoylation (protein modification) in Tuber melanosporum Mel28.
